MapMan bin: RNA biosynthesis > DNA-dependent RNA polymerase (Pol) complexes > Pol III catalytic components > subunit 2
Species: Olea europaea
Database: MapMan bin assignment (PLAZA 5.0)
Identifier: 15.1.3.2
Parent bin: RNA biosynthesis > DNA-dependent RNA polymerase (Pol) complexes > Pol III catalytic components

Genes assigned to this bin (1):
- Oeu006782.2
